Organism: Chlamydomonas reinhardtii
Source: MapMan bin assignment (PLAZA 5.0)

Genes assigned to this bin (1):
- CHLRE_07g326800v5 (uncharacterized protein)

MapMan bin: Protein modification > phosphorylation > protein serine/threonine phosphatase superfamily > PPP Fe-Zn-dependent phosphatase families > PP5-class phosphatase
Identifier: 18.4.25.1.4
Parent bin: Protein modification > phosphorylation > protein serine/threonine phosphatase superfamily > PPP Fe-Zn-dependent phosphatase families
